A KEGG organism pathway
Organism: Nitrosopumilus zosterae (Prokaryotes > Archaea > Nitrososphaerota > Nitrosopumilus)
The steps and any description are KEGG's general ones. This genome's genes are matched to them by orthology.

[Reactions]
L-Tyrosine <=> 3-(4-Hydroxyphenyl)pyruvate. L-Tyrosine + 2-Oxoglutarate <=> 3-(4-Hydroxyphenyl)pyruvate + L-Glutamate (R00734, EC 2.6.1.1, 2.6.1.9). Catalysed by aspartate aminotransferase: NZOSNM25_001059, NZOSNM25_001466; histidinol-phosphate aminotransferase: NZOSNM25_000231.
Prephenate => 3-(4-Hydroxyphenyl)pyruvate. Prephenate + NAD+ <=> 3-(4-Hydroxyphenyl)pyruvate + CO2 + NADH + H+ (R01728, EC 1.3.1.12). Catalysed by prephenate dehydrogenase: NZOSNM25_001467.

Name of this pathway: Novobiocin biosynthesis - Nitrosopumilus zosterae
KEGG pathway nzt00401
Class: Metabolism > Biosynthesis of other secondary metabolites
